A KEGG organism pathway
Organism: Actibacterium sp. EMB200-NS6 (Prokaryotes > Bacteria > Alphaproteobacteria > Actibacterium)
Genes are placed on KEGG's reference pathway by orthology. The organism may not use every step.
Only part of this genome's gene assignments is listed here.

[Interactions and regulation (reference wiring, genes placed by orthology)]
  TQ29_01000 [dnaA] induces expression of TQ29_06550 [dnaB].
  TQ29_09485 [chpT] activates TQ29_08600 [ctrA] by phosphorylation.
  TQ29_08600 [ctrA] induces expression of TQ29_09095 [divK], TQ29_06005 [murG], TQ29_17080 [ccrM] and TQ29_03280 [pleD].
  TQ29_11000 [lon] inhibits TQ29_17080 [ccrM].
  clpP inhibits TQ29_08600 [ctrA].

[Genes]
  TQ29_11000: DNA-binding protein [K01338; EC 3.4.21.53]
  clpP (TQ29_13135): Clp protease [K01358; EC 3.4.21.92]
  TQ29_01000: chromosomal replication initiation protein [K02313]
  TQ29_06550: DNA helicase [K02314; EC 5.6.2.3]
  TQ29_03280: hypothetical protein [K02488; EC 2.7.7.65]
  TQ29_06005: UDP-diphospho-muramoylpentapeptide beta-N-acetylglucosaminyltransferase [K02563; EC 2.4.1.227]
  TQ29_09095: chemotaxis protein CheY [K11443]
  TQ29_08555: zinc metalloprotease [K11749; EC 3.4.24.-]
  TQ29_17080: modification methylase [K13581; EC 2.1.1.72]
  TQ29_08600: chemotaxis protein CheY [K13584]
  TQ29_09485: hypothetical protein [K13588]

The pathway described above: Cell cycle - Caulobacter - Actibacterium sp. EMB200-NS6
KEGG pathway con04112
Class: Cellular Processes > Cell growth and death
